MapMan bin: Cell wall organisation > lignin
Species: Hordeum vulgare
Database: MapMan bin assignment (PLAZA 5.0)
Identifier: 21.6
Parent bin: Cell wall organisation
Child terms with annotated genes: Cell wall organisation > lignin > monolignol biosynthesis (40); Cell wall organisation > lignin > monolignol conjugation and polymerization (19); Cell wall organisation > lignin > monolignol glycosylation and deglycosylation (3)

Cell wall organisation > lignin > monolignol biosynthesis (40):
- Horvu_MOREX_7H01G288900
- Horvu_MOREX_7H01G107900
- Horvu_MOREX_1H01G297600
- Horvu_MOREX_3H01G090300
- Horvu_MOREX_5H01G417900
- Horvu_MOREX_5H01G098700
- Horvu_MOREX_5H01G098800
- Horvu_MOREX_7H01G289400
- Horvu_MOREX_6H01G567200
- Horvu_MOREX_4H01G280200
- Horvu_MOREX_5H01G375600
- Horvu_MOREX_3H01G478700
- Horvu_MOREX_5H01G529500
- Horvu_MOREX_6H01G235400
- Horvu_MOREX_2H01G563500
- Horvu_MOREX_1H01G286700
- Horvu_MOREX_5H01G098500
- Horvu_MOREX_3H01G717300
- Horvu_MOREX_3H01G627400
- Horvu_MOREX_2H01G697100
- Horvu_MOREX_7H01G140900
- Horvu_MOREX_2H01G521800
- Horvu_MOREX_6H01G534600
- Horvu_MOREX_7H01G166900
- Horvu_MOREX_6H01G567700
- Horvu_MOREX_1H01G286800
- Horvu_MOREX_7H01G477000
- Horvu_MOREX_7H01G166600
- Horvu_MOREX_5H01G098100
- Horvu_MOREX_7H01G065400
- Horvu_MOREX_2H01G677800
- Horvu_MOREX_6H01G011800
- Horvu_MOREX_1H01G433500
- Horvu_MOREX_7H01G491200
- Horvu_MOREX_6H01G332000
- Horvu_MOREX_5H01G279800
- Horvu_MOREX_6H01G358300
- Horvu_MOREX_6H01G567100
- Horvu_MOREX_6H01G194200
- Horvu_MOREX_4H01G398000

Cell wall organisation > lignin > monolignol conjugation and polymerization (19):
- Horvu_MOREX_2H01G275800
- Horvu_MOREX_3H01G530800
- Horvu_MOREX_4H01G329600
- Horvu_MOREX_7H01G221700
- Horvu_MOREX_2H01G447900
- Horvu_MOREX_3H01G240800
- Horvu_MOREX_3H01G241400
- Horvu_MOREX_3H01G531100
- Horvu_MOREX_3H01G396200
- Horvu_MOREX_3H01G530200
- Horvu_MOREX_4H01G178200
- Horvu_MOREX_3H01G241000
- Horvu_MOREX_3H01G241200
- Horvu_MOREX_7H01G574500
- Horvu_MOREX_1H01G464500
- Horvu_MOREX_1H01G114300
- Horvu_MOREX_1H01G465000
- Horvu_MOREX_6H01G468200
- Horvu_MOREX_3H01G240900

Cell wall organisation > lignin > monolignol glycosylation and deglycosylation (3):
Horvu_MOREX_2H01G538800, Horvu_MOREX_2H01G538900, Horvu_MOREX_2H01G538600
